Other Amino Acid Metabolism in Longispora albida DSM 44784
Subsystem of EMBL GEMs Longispora albida DSM 44784, a genome-scale metabolic model of Longispora albida DSM 44784. It holds 4 reactions and 3 genes.
The model file names no subsystems; reactions are grouped by the subsystem or pathway that their identifiers have in BiGG, VMH, KEGG or MetaCyc, so a group may be only a fragment of its pathway.

- H2O + Acetamide -> Acetate + Ammonium in the cytosol. Amidase (EC 3.5.1.4), encoded by WP_018351632.1.
- Choline + NAD+ -> Betaine aldehyde + H+ + NADH in the cytosol. Choline dehydrogenase (EC 1.1.1.1), encoded by WP_018347837.1.
- D-Alanine + H2O + O2 -> Hydrogen peroxide + Ammonium + Pyruvate in the cytosol. D amino acid oxidase (EC 1.4.3.3), encoded by WP_018350676.1.
- H+ + Ammonium hydroxide <-> H2O + Ammonium in the cytosol. NH4OH dissociation, no gene assigned.

Genes: WP_018351632.1, WP_018347837.1, WP_018350676.1